Organism: Chryseobacterium aquifrigidense. Proteins placed by automatic annotation (unreviewed entries).

Member: 6-carboxytetrahydropterin synthase (EC 4.1.2.50). Genes: FB551_2700 (A0A543EN25)
  7,8-dihydroneopterin 3'-triphosphate + H2O = 6-carboxy-5,6,7,8-tetrahydropterin + triphosphate + acetaldehyde + 2 H(+) [RHEA:27966]
Member: 7-carboxy-7-deazaguanine synthase (EC 4.3.99.3). Genes: queE (FB551_4427, A0A543E4M4)
  6-carboxy-5,6,7,8-tetrahydropterin + H(+) = 7-carboxy-7-carbaguanine + NH4(+) [RHEA:27974]

Pathway: 7-cyano-7-deazaguanine biosynthesis (purine metabolism) in Chryseobacterium aquifrigidense.
